Gluconeogenesis in Galerina marginata CBS 339.88

Class: Carbohydrate biosynthesis. Proteins placed by automatic annotation (unreviewed entries).

Member: triose-phosphate isomerase (EC 5.3.1.1). Genes: GALMADRAFT_243149 (A0A067T7Q6), GALMADRAFT_233292 (A0A067U0J3)
  D-glyceraldehyde 3-phosphate = dihydroxyacetone phosphate [RHEA:18585]
Member: phosphoenolpyruvate carboxykinase (ATP) (EC 4.1.1.49). Genes: GALMADRAFT_249368 (A0A067T8K0)
  oxaloacetate + ATP = phosphoenolpyruvate + ADP + CO2 [RHEA:18617]
Member: pyruvate carboxylase (EC 6.4.1.1). Genes: GALMADRAFT_231562 (A0A067SAL6)
  hydrogencarbonate + pyruvate + ATP = oxaloacetate + ADP + phosphate + H(+) [RHEA:20844]
